(S)-3-hydroxy-3-methylglutaryl-CoA degradation in Ziziphus jujuba

Class: Metabolic intermediate metabolism. Proteins placed by automatic annotation (unreviewed entries).

Sub-pathway: acetoacetate from (S)-3-hydroxy-3-methylglutaryl-CoA
Step 1 of 1: hydroxymethylglutaryl-CoA lyase (EC 4.1.3.4). Genes: LOC107410635 (A0A6P3Z733)
  (3S)-3-hydroxy-3-methylglutaryl-CoA = acetoacetate + acetyl-CoA [RHEA:24404]
